# Carotenoid biosynthesis - Capsicum annuum (peppers)
KEGG pathway cann00906
Organism: Capsicum annuum (peppers) (Eukaryotes > Plants > Eudicots > Nightshade family)
Derived from the reference map by orthology, which does not show that the pathway is active here.
Class: Metabolism > Metabolism of terpenoids and polyketides

Lycopene biosynthesis, geranylgeranyl-PP => lycopene (module M00097, complete in this genome):
1) Geranylgeranyl diphosphate => Prephytoene diphosphate. 2 Geranylgeranyl diphosphate <=> Diphosphate + Prephytoene diphosphate (R02065, EC 2.5.1.32). Catalysed by 15-cis-phytoene synthase: 107873803, 107868281, 107859651.
2) Prephytoene diphosphate => 15-cis-Phytoene. Prephytoene diphosphate <=> Diphosphate + 15-cis-Phytoene (R04218, EC 2.5.1.32). Catalysed by 15-cis-phytoene synthase: 107873803, 107868281, 107859651.
3) 15-cis-Phytoene => 15,9'-dicis-Phytofluene. 15-cis-Phytoene + Plastoquinone <=> 15,9'-dicis-Phytofluene + Plastoquinol (R09653, EC 1.3.5.5). Catalysed by 15-cis-phytoene desaturase: 107861625.
4) 15,9'-dicis-Phytofluene => 9,15,9'-tricis-zeta-Carotene. 15,9'-dicis-Phytofluene + Plastoquinone <=> 9,15,9'-tricis-zeta-Carotene + Plastoquinol (R09654, EC 1.3.5.5). Catalysed by 15-cis-phytoene desaturase: 107861625.
5) 9,15,9'-tricis-zeta-Carotene <=> 9,9'-dicis-zeta-Carotene (R09655, EC 5.2.1.12). Catalysed by zeta-carotene isomerase: 107850257.
6) 9,9'-dicis-zeta-Carotene => 7,9,9'-tricis-Neurosporene. 9,9'-dicis-zeta-Carotene + Quinone <=> 7,9,9'-tricis-Neurosporene + Hydroquinone (R09656, EC 1.3.5.6). Catalysed by zeta-carotene desaturase: 107839468, 107839472.
7) 7,9,9'-tricis-Neurosporene => 7,9,7',9'-tetracis-Lycopene. 7,9,9'-tricis-Neurosporene + Quinone <=> 7,9,7',9'-tetracis-Lycopene + Hydroquinone (R09658, EC 1.3.5.6). Catalysed by zeta-carotene desaturase: 107839468, 107839472.
8) 7,9,7',9'-tetracis-Lycopene <=> Lycopene (R07512, EC 5.2.1.13). Catalysed by prolycopene isomerase: 107854534.
9) From the product of step 2: 15-cis-Phytoene => all-trans-Phytofluene. Reaction R09692. No gene is listed for this step.
10) all-trans-Phytofluene => all-trans-zeta-Carotene. all-trans-Phytofluene + Acceptor <=> all-trans-zeta-Carotene + Reduced acceptor (R04787, EC 1.3.5.5). Catalysed by 15-cis-phytoene desaturase: 107861625.
11) all-trans-zeta-Carotene => all-trans-Neurosporene. all-trans-zeta-Carotene + Reduced acceptor + Oxygen <=> all-trans-Neurosporene + 2 H2O + Acceptor (R04798, EC 1.3.5.6). Catalysed by zeta-carotene desaturase: 107839468, 107839472.
12) all-trans-Neurosporene => Lycopene. all-trans-Neurosporene + Reduced acceptor + Oxygen <=> Lycopene + Acceptor + 2 H2O (R04800, EC 1.3.5.6). Catalysed by zeta-carotene desaturase: 107839468, 107839472.

Abscisic acid biosynthesis, plants, 9'-cis-neoxanthin/9-cis-violaxanthin => abscisic acid (module M00372, complete in this genome):
1) 9'-cis-Neoxanthin => Xanthoxin. 9'-cis-Neoxanthin + Oxygen <=> Xanthoxin + C25-Allenic-apo-aldehyde (R06952, EC 1.13.11.51). Catalysed by 9-cis-epoxycarotenoid dioxygenase: 107852027, 107872667, 107848895, 107846808, 107870081.
2) New starting compound: 9-cis-Violaxanthin => Xanthoxin. 9-cis-Violaxanthin + Oxygen <=> Xanthoxin + C25-Epoxy-apo-aldehyde (R06953, EC 1.13.11.51). Catalysed by 9-cis-epoxycarotenoid dioxygenase: 107852027, 107872667, 107848895, 107846808, 107870081.
3) Xanthoxin => Abscisic aldehyde. Xanthoxin + NAD+ <=> Abscisic aldehyde + NADH + H+ (R06954, EC 1.1.1.288). Catalysed by xanthoxin dehydrogenase: 107855067, 107855068.
4) Abscisic aldehyde => Abscisate. Abscisic aldehyde + H2O + Oxygen <=> Abscisate + Hydrogen peroxide (R06957, EC 1.2.3.14). Catalysed by abscisic-aldehyde oxidase: 107875936, 107848222, 107847367, 107847503, 107847504, 107847514, 124888718, 124890242.

Lutein biosynthesis, plants, lycopene => lutein (module M01040, complete in this genome):
1) Lycopene <=> delta-Carotene (R06963, EC 5.5.1.18). Catalysed by lycopene epsilon-cyclase: 107840923.
2) delta-Carotene <=> alpha-Carotene (R06962, EC 5.5.1.19). Catalysed by lycopene beta-cyclase: 107843894, 107869983.
3) alpha-Carotene => Zeinoxanthin. alpha-Carotene + 2 Reduced ferredoxin + H+ + Oxygen <=> Zeinoxanthin + 2 Oxidized ferredoxin + H2O (R07530, EC 1.14.15.24, 1.14.-.-). Catalysed by beta-carotene 3-hydroxylase: 107873401, 107863219; beta-ring hydroxylase: 107850957.
4) Zeinoxanthin => Lutein. Zeinoxanthin + [Reduced NADPH---hemoprotein reductase] + Oxygen <=> Lutein + [Oxidized NADPH---hemoprotein reductase] + H2O (R07531, EC 1.14.14.158). Catalysed by carotenoid epsilon hydroxylase: 107843608.

Xanthophyll cycle (module M01046, complete in this genome):
1) Violaxanthin => Antheraxanthin. Violaxanthin + Ascorbate <=> Antheraxanthin + Dehydroascorbate + H2O (R07178, EC 1.23.5.1). Catalysed by violaxanthin de-epoxidase: 107850430.
2) Antheraxanthin => Zeaxanthin. Antheraxanthin + Ascorbate <=> Zeaxanthin + Dehydroascorbate + H2O (R07179, EC 1.23.5.1). Catalysed by violaxanthin de-epoxidase: 107850430.
3) Zeaxanthin => Antheraxanthin. Zeaxanthin + 2 Reduced ferredoxin + 2 H+ + Oxygen <=> Antheraxanthin + 2 Oxidized ferredoxin + H2O (R06946, EC 1.14.15.21). Catalysed by zeaxanthin epoxidase: 107860302.
4) Antheraxanthin => Violaxanthin. Antheraxanthin + 2 Reduced ferredoxin + 2 H+ + Oxygen <=> Violaxanthin + 2 Oxidized ferredoxin + H2O (R06947, EC 1.14.15.21). Catalysed by zeaxanthin epoxidase: 107860302.

Zeaxanthin biosynthesis, lycopene => beta-carotene => zeaxanthin (module M01045, complete in this genome):
1) Lycopene <=> gamma-Carotene (R05341, EC 5.5.1.19). Catalysed by lycopene beta-cyclase: 107843894, 107869983.
2) gamma-Carotene <=> beta-Carotene (R03824, EC 5.5.1.19). Catalysed by lycopene beta-cyclase: 107843894, 107869983.
3) beta-Carotene => beta-Cryptoxanthin. beta-Carotene + 2 Reduced ferredoxin + H+ + Oxygen <=> beta-Cryptoxanthin + 2 Oxidized ferredoxin + H2O (R07558, EC 1.14.15.24, 1.14.-.-). Catalysed by beta-carotene 3-hydroxylase: 107873401, 107863219; beta-ring hydroxylase: 107850957.
4) beta-Cryptoxanthin => Zeaxanthin. beta-Cryptoxanthin + 2 Reduced ferredoxin + H+ + Oxygen <=> Zeaxanthin + 2 Oxidized ferredoxin + H2O (R07559, EC 1.14.15.24, 1.14.-.-). Catalysed by beta-carotene 3-hydroxylase: 107873401, 107863219; beta-ring hydroxylase: 107850957.

Further reactions:
* Canthaxanthin => Phoenicoxanthin. Canthaxanthin + 2 Reduced ferredoxin + H+ + Oxygen <=> Phoenicoxanthin + 2 Oxidized ferredoxin + H2O (R07568, EC 1.14.15.24). Catalysed by beta-carotene 3-hydroxylase: 107873401, 107863219.
* Phoenicoxanthin => Astaxanthin. Phoenicoxanthin + 2 Reduced ferredoxin + H+ + Oxygen <=> Astaxanthin + 2 Oxidized ferredoxin + H2O (R07572, EC 1.14.15.24). Catalysed by beta-carotene 3-hydroxylase: 107873401, 107863219.
* Prephytoene diphosphate => 15-cis-Phytoene. Prephytoene diphosphate <=> all-trans-Phytoene + Diphosphate (R07270, EC 2.5.1.32). Catalysed by 15-cis-phytoene synthase: 107873803, 107868281, 107859651.
* 15-cis-Phytoene => all-trans-Phytofluene. all-trans-Phytoene + Acceptor <=> all-trans-Phytofluene + Reduced acceptor (R04786, EC 1.3.5.5). Catalysed by 15-cis-phytoene desaturase: 107861625.
* all-trans-Neurosporene <=> beta-Zeacarotene (R04801, EC 5.5.1.19). Catalysed by lycopene beta-cyclase: 107843894, 107869983.
* beta-Zeacarotene <=> 7,8-Dihydro-beta-carotene (R07856, EC 5.5.1.19). Catalysed by lycopene beta-cyclase: 107843894, 107869983.
* Abscisate => 8'-Hydroxyabscisate. Abscisate + [Reduced NADPH---hemoprotein reductase] + Oxygen <=> 8'-Hydroxyabscisate + [Oxidized NADPH---hemoprotein reductase] + H2O (R07202, EC 1.14.14.137). Catalysed by (+)-abscisic acid 8'-hydroxylase: 107850059, 107840293, 107867833, 107870293.
* delta-Carotene <=> epsilon-Carotene (R07840, EC 5.5.1.18). Catalysed by lycopene epsilon-cyclase: 107840923.
* alpha-Carotene => alpha-Cryptoxanthin. alpha-Carotene + [Reduced NADPH---hemoprotein reductase] + Oxygen <=> alpha-Cryptoxanthin + [Oxidized NADPH---hemoprotein reductase] + H2O (R07850, EC 1.14.14.158). Catalysed by carotenoid epsilon hydroxylase: 107843608.
* alpha-Cryptoxanthin => Lutein. alpha-Cryptoxanthin + 2 Reduced ferredoxin + H+ + Oxygen <=> Lutein + 2 Oxidized ferredoxin + H2O (R07851, EC 1.14.15.24). Catalysed by beta-carotene 3-hydroxylase: 107873401, 107863219.
* beta-Carotene <=> 9-cis-beta-Carotene (R10282, EC 5.2.1.14). Catalysed by beta-carotene isomerase: 107863814.
* 9-cis-beta-Carotene => 9-cis-10'-Apo-beta-carotenal. 9-cis-beta-Carotene + Oxygen <=> 9-cis-10'-Apo-beta-carotenal + beta-Ionone (R10557, EC 1.13.11.68). Catalysed by 9-cis-beta-carotene 9',10'-cleaving dioxygenase: 107844820.
* 9-cis-10'-Apo-beta-carotenal => Carlactone. 9-cis-10'-Apo-beta-carotenal + 2 Oxygen <=> Carlactone + (2E,4E,6E)-7-Hydroxy-4-methylhepta-2,4,6-trienal (R10558, EC 1.13.11.69). Catalysed by carlactone synthase / all-trans-10'-apo-beta-carotenal 13,14-cleaving dioxygenase: 107839011.
* Echinenone => 3'-Hydroxyechinenone. Echinenone + 2 Reduced ferredoxin + H+ + Oxygen <=> 3'-Hydroxyechinenone + 2 Oxidized ferredoxin + H2O (R07561, EC 1.14.15.24). Catalysed by beta-carotene 3-hydroxylase: 107873401, 107863219.
* 3'-Hydroxyechinenone => Adonixanthin. 3'-Hydroxyechinenone + 2 Reduced ferredoxin + H+ + Oxygen <=> Adonixanthin + 2 Oxidized ferredoxin + H2O (R07569, EC 1.14.15.24). Catalysed by beta-carotene 3-hydroxylase: 107873401, 107863219.
* Echinenone => 3-Hydroxyechinenone. Echinenone + 2 Reduced ferredoxin + H+ + Oxygen <=> 3-Hydroxyechinenone + 2 Oxidized ferredoxin + H2O (R07562, EC 1.14.15.24). Catalysed by beta-carotene 3-hydroxylase: 107873401, 107863219.
* 3-Hydroxyechinenone => Adonixanthin. 3-Hydroxyechinenone + 2 Reduced ferredoxin + H+ + Oxygen <=> Adonixanthin + 2 Oxidized ferredoxin + H2O (R07570, EC 1.14.15.24). Catalysed by beta-carotene 3-hydroxylase: 107873401, 107863219.
* Violaxanthin <=> Capsorubin (R07320, EC 5.3.99.8). Catalysed by capsanthin/capsorubin synthase: 107875664.
* Antheraxanthin <=> Capsanthin (R07321, EC 5.3.99.8). Catalysed by capsanthin/capsorubin synthase: 107875664.

Modules complete in this genome:
* Abscisic acid biosynthesis, plants, 9'-cis-neoxanthin/9-cis-violaxanthin => abscisic acid (M00372)
* Lycopene biosynthesis, geranylgeranyl-PP => lycopene (M00097)
* Lutein biosynthesis, plants, lycopene => lutein (M01040)
* Xanthophyll cycle (M01046)
* Zeaxanthin biosynthesis, lycopene => beta-carotene => zeaxanthin (M01045)
